# Cell division > meiotic recombination > meiotic initiation

Organism: Beta vulgaris subsp. vulgaris
Source: MapMan bin assignment (MapMan store resource 534)

Cell division > meiotic recombination > meiotic initiation > regulatory protein (DYAD/SWI1) (2):
- bv1_005510_iqjh
- bv1_005520_hqts

Cell division > meiotic recombination > meiotic initiation > transcription factor (MMD1/DUET) (1):
bv9_208740_spzu

Cell division > meiotic recombination > meiotic initiation > homolog pairing factor (ASY1) (1):
bv6_150910_irkf

Cell division > meiotic recombination > meiotic initiation > chromosome axis protein (ASY3) (1):
- bv4_071050_cxsa

Cell division > meiotic recombination > meiotic initiation > chromosome axis protein (ASY4) (1):
bv8_183240_pyss

Identifier: 13.3.1
Parent bin: Cell division > meiotic recombination
Child terms with annotated genes: Cell division > meiotic recombination > meiotic initiation > regulatory protein (DYAD/SWI1) (2); Cell division > meiotic recombination > meiotic initiation > transcription factor (MMD1/DUET) (1); Cell division > meiotic recombination > meiotic initiation > homolog pairing factor (ASY1) (1); Cell division > meiotic recombination > meiotic initiation > chromosome axis protein (ASY3) (1); Cell division > meiotic recombination > meiotic initiation > chromosome axis protein (ASY4) (1)
